Glycolysis in Flavobacterium psychrophilum JIP02/86

Class: Carbohydrate degradation. Proteins placed by automatic annotation (unreviewed entries).

Sub-pathway: D-glyceraldehyde 3-phosphate and glycerone phosphate from D-glucose
Step 2 of 4: glucose-6-phosphate isomerase (EC 5.3.1.9). Genes: pgi (FP0145, A6GVZ0)
  alpha-D-glucose 6-phosphate = beta-D-fructose 6-phosphate [RHEA:11816]
Step 3 of 4: 6-phosphofructokinase (EC 2.7.1.11). Genes: pfkA (FP1614, A6H008)
  beta-D-fructose 6-phosphate + ATP = beta-D-fructose 1,6-bisphosphate + ADP + H(+) [RHEA:16109]
Step 4 of 4: fructose-bisphosphate aldolase (EC 4.1.2.13). Genes: fbaA (FP0323, A6GWG3)
  beta-D-fructose 1,6-bisphosphate = D-glyceraldehyde 3-phosphate + dihydroxyacetone phosphate [RHEA:14729]

Sub-pathway: pyruvate from D-glyceraldehyde 3-phosphate
Step 2 of 5: phosphoglycerate kinase (EC 2.7.2.3). Genes: pgk (FP0018, A6GVL5)
  (2R)-3-phosphoglycerate + ATP = (2R)-3-phospho-glyceroyl phosphate + ADP [RHEA:14801]
Step 5 of 5: pyruvate kinase (EC 2.7.1.40). Genes: pykA (FP0204, A6GW47)
  pyruvate + ATP = phosphoenolpyruvate + ADP + H(+) [RHEA:18157]
